2-deoxy-D-ribose 1-phosphate degradation in Corallococcus exercitus

Class: Carbohydrate degradation. Proteins placed by automatic annotation (unreviewed entries).

Sub-pathway: D-glyceraldehyde 3-phosphate and acetaldehyde from 2-deoxy-alpha-D-ribose 1-phosphate
Step 2 of 2: deoxyribose-phosphate aldolase (EC 4.1.2.4). Genes: deoC (HMI49_28045, A0A7Y4NV85)
  2-deoxy-D-ribose 5-phosphate = D-glyceraldehyde 3-phosphate + acetaldehyde [RHEA:12821]
